# Biosynthesis of enediyne antibiotics - Streptomyces tabacisoli
KEGG pathway stac01059
Organism: Streptomyces tabacisoli (Prokaryotes > Bacteria > Actinomycetota > Streptomyces)
Genes are placed on KEGG's reference pathway by orthology. The organism may not use every step.
Only part of this genome's gene assignments is listed here.
Class: Metabolism > Metabolism of terpenoids and polyketides

Reactions:
* NDP-2-amino-4-oxo-2,6-dideoxy-D-galactose <=> NDP-2-amino-2,6-dideoxy-D-galactose (R11433). Catalysed by NDP-hexose 4-ketoreductase: ABII15_25335.
